# Protein biosynthesis > ribosome biogenesis > rRNA biosynthesis > post-transcriptional rRNA modification > methylation > C/D small nucleolar ribonucleoprotein (snoRNP) rRNA methylation complex

Organism: Micromonas commoda
Source: MapMan bin assignment (PLAZA 5.0)

Protein biosynthesis > ribosome biogenesis > rRNA biosynthesis > post-transcriptional rRNA modification > methylation > C/D small nucleolar ribonucleoprotein (snoRNP) rRNA methylation complex > methyltransferase component Nop1/fibrillarin (1):
MCO11G058

Protein biosynthesis > ribosome biogenesis > rRNA biosynthesis > post-transcriptional rRNA modification > methylation > C/D small nucleolar ribonucleoprotein (snoRNP) rRNA methylation complex > snoRNP scaffold component Nop56 (1):
MCO16G544

Protein biosynthesis > ribosome biogenesis > rRNA biosynthesis > post-transcriptional rRNA modification > methylation > C/D small nucleolar ribonucleoprotein (snoRNP) rRNA methylation complex > snoRNP scaffold component Nop58 (1):
MCO01G709

Protein biosynthesis > ribosome biogenesis > rRNA biosynthesis > post-transcriptional rRNA modification > methylation > C/D small nucleolar ribonucleoprotein (snoRNP) rRNA methylation complex > component Snu13 (1):
- MCO11G796

Protein biosynthesis > ribosome biogenesis > rRNA biosynthesis > post-transcriptional rRNA modification > methylation > C/D small nucleolar ribonucleoprotein (snoRNP) rRNA methylation complex > auxiliary assembly component NUFIP (1):
- MCO10G066

Identifier: 17.1.1.2.1.5
Parent bin: Protein biosynthesis > ribosome biogenesis > rRNA biosynthesis > post-transcriptional rRNA modification > methylation
Child terms with annotated genes: Protein biosynthesis > ribosome biogenesis > rRNA biosynthesis > post-transcriptional rRNA modification > methylation > C/D small nucleolar ribonucleoprotein (snoRNP) rRNA methylation complex > methyltransferase component Nop1/fibrillarin (1); Protein biosynthesis > ribosome biogenesis > rRNA biosynthesis > post-transcriptional rRNA modification > methylation > C/D small nucleolar ribonucleoprotein (snoRNP) rRNA methylation complex > snoRNP scaffold component Nop56 (1); Protein biosynthesis > ribosome biogenesis > rRNA biosynthesis > post-transcriptional rRNA modification > methylation > C/D small nucleolar ribonucleoprotein (snoRNP) rRNA methylation complex > snoRNP scaffold component Nop58 (1); Protein biosynthesis > ribosome biogenesis > rRNA biosynthesis > post-transcriptional rRNA modification > methylation > C/D small nucleolar ribonucleoprotein (snoRNP) rRNA methylation complex > component Snu13 (1); Protein biosynthesis > ribosome biogenesis > rRNA biosynthesis > post-transcriptional rRNA modification > methylation > C/D small nucleolar ribonucleoprotein (snoRNP) rRNA methylation complex > auxiliary assembly component NUFIP (1)
